A KEGG organism pathway
Organism: Aeromonas veronii B565 (Prokaryotes > Bacteria > other Gammaproteobacteria > Aeromonas)
The steps and any description are KEGG's general ones. This genome's genes are matched to them by orthology.

Reaction sequence 1 (genes listed for only part of it)
(1) Triacylglycerol => 1,2-Diacyl-sn-glycerol. Triacylglycerol + H2O <=> 1,2-Diacyl-sn-glycerol + Fatty acid (R02250, EC 3.1.1.3). Catalysed by triacylglycerol lipase: B565_0247.
(2) 1,2-Diacyl-sn-glycerol => 1-Acylglycerol. 1,2-Diacyl-sn-glycerol + H2O <=> 1-Acylglycerol + Fatty acid (R02687, EC 3.1.1.3). Catalysed by triacylglycerol lipase: B565_0247.
(3) 1-Acylglycerol => Glycerol. Reaction R01351. No gene is listed for this step.

Further reactions
sn-Glycerol 3-phosphate => 1-Acyl-sn-glycerol 3-phosphate. sn-Glycerol 3-phosphate + Acyl-CoA <=> 1-Acyl-sn-glycerol 3-phosphate + CoA (R00851, EC 2.3.1.15). Catalysed by glycerol-3-phosphate O-acyltransferase: B565_3884.
1-Acyl-sn-glycerol 3-phosphate => Phosphatidate. Phosphatidate + CoA <=> 1-Acyl-sn-glycerol 3-phosphate + Acyl-CoA (R02241, EC 2.3.1.51). Catalysed by 1-acyl-sn-glycerol-3-phosphate acyltransferase: B565_0529.
1,2-Diacyl-sn-glycerol => Triacylglycerol. Triacylglycerol + CoA <=> 1,2-Diacyl-sn-glycerol + Acyl-CoA (R02251, EC 2.3.1.20). Catalysed by wax synthase / diacylglycerol O-acyltransferase: B565_1978.
Glycerol => sn-Glycerol 3-phosphate. ATP + Glycerol <=> ADP + sn-Glycerol 3-phosphate (R00847, EC 2.7.1.30). Catalysed by glycerol kinase: B565_2506.
Acyl phosphate + sn-Glycerol 3-phosphate => 1-Acyl-sn-glycerol 3-phosphate. Acyl phosphate + sn-Glycerol 3-phosphate <=> 1-Acyl-sn-glycerol 3-phosphate + Orthophosphate (R12241, EC 2.3.1.275). Catalysed by acyl phosphate:glycerol-3-phosphate acyltransferase: B565_0381.
1,2-Diacyl-sn-glycerol => Phosphatidate. ATP + 1,2-Diacyl-sn-glycerol <=> ADP + Phosphatidate (R02240, EC 2.7.1.107). Catalysed by diacylglycerol kinase (ATP): B565_1405.
Digalactosyl-diacylglycerol => 1,2-Diacyl-3-beta-D-galactosyl-sn-glycerol. Digalactosyl-diacylglycerol + H2O <=> 1,2-Diacyl-3-beta-D-galactosyl-sn-glycerol + D-Galactose (R04470, EC 3.2.1.22). Catalysed by alpha-galactosidase: B565_2089.
Glycerol <=> Glycerone. Glycerol + NAD+ <=> Glycerone + NADH + H+ (R01034, EC 1.1.1.6). Catalysed by glycerol dehydrogenase: B565_0416, B565_1664.
Glycerone => Glycerone phosphate. Phosphoenolpyruvate + Glycerone <=> Pyruvate + Glycerone phosphate (R01012, EC 2.7.1.121). Catalysed by phosphoenolpyruvate---glycerone phosphotransferase subunit DhaK: B565_0419; phosphoenolpyruvate---glycerone phosphotransferase subunit DhaL: B565_0418; phosphoenolpyruvate---glycerone phosphotransferase subunit DhaM: B565_0417.
D-Glycerate => 2-Phospho-D-glycerate. D-Glycerate + ATP <=> 2-Phospho-D-glycerate + ADP (R08572, EC 2.7.1.165). Catalysed by glycerate 2-kinase: B565_3523.
Acyl-[acyl-carrier protein] => Acyl phosphate. Acyl-[acyl-carrier protein] + Orthophosphate <=> Acyl phosphate + Acyl-carrier protein (R12240, EC 2.3.1.274). Catalysed by phosphate acyltransferase: B565_2001.

This pathway is Glycerolipid metabolism - Aeromonas veronii B565.
KEGG pathway avr00561
Class: Metabolism > Lipid metabolism
